Organism: Candidatus Electrothrix communis. Proteins placed by automatic annotation (unreviewed entries).

Other members. Genes: VT98_11303 (A0A444J666)

Pathway: pentose phosphate pathway (carbohydrate degradation) in Candidatus Electrothrix communis.
